Ligand: TGFB3
Organism: Macaca mulatta

Receptors in cell-cell communication lists:
1. ACVR1: listed by ConnectomeDB2025; inferred from the human pair; PMID 29376829
2. ACVRL1: listed by ConnectomeDB2025; inferred from the human pair; PMID 10187774
3. ENG: listed by ConnectomeDB2025; inferred from the human pair; PMID 9872992
4. ITGA8: listed by ConnectomeDB2025; inferred from the human pair; PMID 12415008
5. ITGAV: listed by ConnectomeDB2025; inferred from the human pair; PMID 11821050, 25383667
6. ITGB1: listed by ConnectomeDB2025; inferred from the human pair; PMID 12415008
7. ITGB6: listed by ConnectomeDB2025; inferred from the human pair; PMID 11821050, 25383667
8. TGFBR1: listed by ConnectomeDB2025; inferred from the human pair; PMID 11850637
9. TGFBR2: listed by ConnectomeDB2025; inferred from the human pair; PMID 11850637, 12729750
10. TGFBR3: listed by ConnectomeDB2025; inferred from the human pair; PMID 19842711